Glycerol degradation via glycerol kinase pathway in Nocardioides scoriae

Class: Polyol metabolism. Proteins placed by automatic annotation (unreviewed entries).

Sub-pathway: sn-glycerol 3-phosphate from glycerol
Step 1 of 1: glycerol kinase (EC 2.7.1.30). Genes: glpK (SAMN04488570_1168, A0A1H1PKQ5)
  glycerol + ATP = sn-glycerol 3-phosphate + ADP + H(+) [RHEA:21644]
